Pathway: Tetracycline biosynthesis - Nocardia arthritidis
KEGG pathway nah00253
Organism: Nocardia arthritidis (Prokaryotes > Bacteria > Actinomycetota > Nocardia)
Projected from a reference pathway through KEGG orthologs, so not all of it need apply to this organism.
Only part of this genome's gene assignments is listed here.
Class: Metabolism > Metabolism of terpenoids and polyketides

Tetracyclines are aromatic polyketide antibiotics produced by Streptomyces species via type II polyketide synthases (PKSs). Tetracyclines contain a linear tetracyclic skeleton, which is formed from a malonamate starter unit and malonyl-CoA extender units through a common polyketide pathway. This diagram shows biosynthesis of naturally occurring tetracyclines (tetracycline, oxytetracycline and chlortetracycline) via a common intermediate anhydrotetracycline.

## Reactions
* Pretetramid => 6-Methylpretetramide. S-Adenosyl-L-methionine + Pretetramid <=> S-Adenosyl-L-homocysteine + 6-Methylpretetramide (R09189, EC 2.1.1.-). Catalysed by C-methyltransferase: F5544_10765.
* 6-Methylpretetramide => 4-Hydroxy-6-methylpretetramide. 6-Methylpretetramide + NADPH + Oxygen + H+ <=> 4-Hydroxy-6-methylpretetramide + NADP+ + H2O (R05463, EC 1.14.13.232). Catalysed by 6-methylpretetramide 4-monooxygenase: F5544_10715.
* 4-Hydroxy-6-methylpretetramide => 4-Keto-anhydrotetracycline. 4-Hydroxy-6-methylpretetramide + NADPH + Oxygen + H+ <=> 4-Keto-anhydrotetracycline + NADP+ + H2O (R05462, EC 1.14.13.233). Catalysed by 6-methylpretetramide 4-monooxygenase / 4-hydroxy-6-methylpretetramide 12a-monooxygenase: F5544_10695.
* 6-Methylpretetramide => 4-Keto-anhydrotetracycline. 6-Methylpretetramide + 2 NADPH + 2 H+ + 2 Oxygen <=> 4-Keto-anhydrotetracycline + 2 NADP+ + 2 H2O (R09190, EC 1.14.13.232, 1.14.13.233). Catalysed by 6-methylpretetramide 4-monooxygenase / 4-hydroxy-6-methylpretetramide 12a-monooxygenase: F5544_10695.
* Malonyl-CoA + Malonamoyl-[acyl-carrier protein] => 18-Carbamoyl-3,5,7,9,11,13,15,17-octaoxooctadecanoyl-[acp]. Malonamoyl-[acyl-carrier protein] + 8 Malonyl-CoA <=> 18-Carbamoyl-3,5,7,9,11,13,15,17-octaoxooctadecanoyl-[acp] + 8 CO2 + 8 CoA (R11516, EC 2.3.1.260). Catalysed by minimal PKS ketosynthase (KS/KS alpha): F5544_10735, F5544_17020, F5544_31065; minimal PKS chain-length factor (CLF/KS beta): F5544_10730, F5544_17025, F5544_31060.
* Nonaketamide monocyclic intermediate <=> Nonaketamide tricyclic intermediate (R09188). Catalysed by cyclase: F5544_10720, F5544_17035.
